MapMan bin: RNA biosynthesis > transcriptional regulation > transcriptional repression > LEUNIG-SEUSS repressor complex > adapter component SEU/SLK
Species: Oryza sativa Japonica Group
Database: MapMan bin assignment (MapMan store resource 541)
Identifier: 15.5.51.6.2
Parent bin: RNA biosynthesis > transcriptional regulation > transcriptional repression > LEUNIG-SEUSS repressor complex

Genes assigned to this bin (3):
- LOC4339967 (probable transcriptional regulator SLK3)
- LOC4350031 (transcriptional corepressor SEUSS)
- LOC4350032 (transcriptional corepressor SEUSS)
